Citric Acid Cycle in Streptomyces thermolilacinus SPC6
Subsystem of EMBL GEMs Streptomyces thermolilacinus SPC6, a genome-scale metabolic model of Streptomyces thermolilacinus SPC6. It holds 11 reactions and 16 genes.
The model file names no subsystems; reactions are grouped by the subsystem or pathway that their identifiers have in BiGG, VMH, KEGG or MetaCyc, so a group may be only a fragment of its pathway.

1. Oxoglutarate dehydrogenase (dihydrolipoamide S-succinyltransferase) (AKGDb), EC 2.3.1.61
   CoA + S Succinyldihydrolipoamide → Succinyl-CoA + Dihydrolipoamide  (cytosol)
   Genes: WP_023589033.1

2. Succinyl-CoA synthetase (ADP-forming) (SUCOAS), EC 6.2.1.5
   ATP + CoA + Succinate ⇌ ADP + Phosphate + Succinyl-CoA  (cytosol)
   Genes: WP_023586943.1 and WP_023586944.1

3. Fumarate reductase (FRD2)
   Fumarate + Menaquinol 8 → Menaquinone 8 + Succinate  (cytosol)
   Genes: WP_023586901.1 and WP_023586902.1 and WP_023586903.1 and WP_023586904.1

4. Fumarate reductase (FRD3), EC 1.3.99.1
   2-Demethylmenaquinol 8 + Fumarate → 2-Demethylmenaquinone 8 + Succinate  (cytosol)
   Genes: WP_023586901.1 and WP_023586902.1 and WP_023586903.1 and WP_023586904.1

5. Fumarase (FUM), EC 4.2.1.2
   Fumarate + H2O ⇌ L-Malate  (cytosol)
   Genes: WP_023586765.1 or WP_023586767.1

6. Malate dehydrogenase (MDH), EC 1.1.1.37
   L-Malate + NAD+ ⇌ H+ + NADH + Oxaloacetate  (cytosol)
   Genes: WP_023586928.1

7. Citrate synthase (CS), EC 2.3.3.3
   Acetyl-CoA + H2O + Oxaloacetate → Citrate + CoA + H+  (cytosol)
   Genes: WP_023588044.1 or WP_023588624.1

8. Aconitase (ACONT), EC 4.2.1.3
   Citrate ⇌ Isocitrate  (cytosol)
   Genes: WP_028964650.1

9. Isocitrate dehydrogenase (NADP) (ICDHyr), EC 1.1.1.42
   Isocitrate + NADP+ ⇌ 2-Oxoglutarate + CO2 + NADPH  (cytosol)
   Genes: WP_023590968.1

10. 2 oxoglutarate decarboxylase (OXGDC), EC 4.1.1.71
   2-Oxoglutarate + H+ → CO2 + Succinic semialdehyde  (cytosol)
   Genes: WP_023586592.1

11. Succinate dehydrogenase (SUCD1), EC 1.3.5.1
   FADH2 + Fumarate → FAD + Succinate  (cytosol)
   Genes: WP_023590188.1 or (WP_023586901.1 and WP_023586902.1 and WP_023586903.1 and WP_023586904.1)

Genes: WP_028964650.1, WP_023589033.1, WP_023588044.1, WP_023588624.1, WP_023586901.1, WP_023586902.1, WP_023586903.1, WP_023586904.1, WP_023586765.1, WP_023586767.1, WP_023590968.1, WP_023586928.1, WP_023586592.1, WP_023590188.1, WP_023586943.1, WP_023586944.1